Organism: Thauera chlorobenzoica. Proteins placed by automatic annotation (unreviewed entries).

Sub-pathway: 7,8-dihydroneopterin triphosphate from GTP
Step 1 of 1: GTP cyclohydrolase I (EC 3.5.4.16). Genes: folE (Tchl_2177, A0A1H5S1X6), folE2 (Tchl_2478, A0A1H5XPJ1)
  GTP + H2O = 7,8-dihydroneopterin 3'-triphosphate + formate + H(+) [RHEA:17473]

Pathway: 7,8-dihydroneopterin triphosphate biosynthesis (cofactor biosynthesis) in Thauera chlorobenzoica.
